Organism: Oryza brachyantha
Source: MapMan bin assignment (PLAZA 5.0)

Genes assigned to this bin (2):
- LOC102702534
- OB11G14000

MapMan bin: Vesicle trafficking > exocytic trafficking > Exocyst complex > component SEC6
Identifier: 22.5.1.4
Parent bin: Vesicle trafficking > exocytic trafficking > Exocyst complex
